Hexose metabolism in Stutzerimonas zhaodongensis

Class: Carbohydrate metabolism. Proteins placed by automatic annotation (unreviewed entries).

Member: aldose 1-epimerase (EC 5.1.3.3). Genes: EA797_03470 (A0A3M2HVY7)
  alpha-D-glucose = beta-D-glucose [RHEA:10264]
